Carbon fixation in photosynthetic organisms - Simkania negevensis
KEGG pathway sng00710
Organism: Simkania negevensis (Prokaryotes > Bacteria > Chlamydiota > Simkania)
The steps and any description are KEGG's general ones. This genome's genes are matched to them by orthology.
Class: Metabolism > Energy metabolism

## Reductive pentose phosphate cycle (Calvin cycle) (module M00165, partly present)
Step 1: CO2 + D-Ribulose 1,5-bisphosphate => 3-Phospho-D-glycerate. Reaction R00024. No gene is listed for this step.
Step 2: 3-Phospho-D-glycerate => 3-Phospho-D-glyceroyl phosphate. ATP + 3-Phospho-D-glycerate <=> ADP + 3-Phospho-D-glyceroyl phosphate (R01512, EC 2.7.2.3). Catalysed by phosphoglycerate kinase: pgk (SNE_A22100).
Step 3: 3-Phospho-D-glyceroyl phosphate => D-Glyceraldehyde 3-phosphate. D-Glyceraldehyde 3-phosphate + Orthophosphate + NAD+ <=> 3-Phospho-D-glyceroyl phosphate + NADH + H+ (R01061, EC 1.2.1.12). Catalysed by glyceraldehyde 3-phosphate dehydrogenase (phosphorylating): gap (SNE_A21050).
Step 4: D-Glyceraldehyde 3-phosphate <=> Glycerone phosphate (R01015, EC 5.3.1.1). Catalysed by triosephosphate isomerase (TIM): tpiA (SNE_A08910).
Step 5: D-Glyceraldehyde 3-phosphate + Glycerone phosphate => D-Fructose 1,6-bisphosphate. D-Fructose 1,6-bisphosphate <=> Glycerone phosphate + D-Glyceraldehyde 3-phosphate (R01068, EC 4.1.2.13). Catalysed by fructose-bisphosphate aldolase, class I: fbaB (SNE_A11650).
Step 6: D-Fructose 1,6-bisphosphate => D-Fructose 6-phosphate. Reaction R00762. No gene is listed for this step.
Step 7: D-Fructose 6-phosphate + D-Glyceraldehyde 3-phosphate <=> D-Erythrose 4-phosphate + D-Xylulose 5-phosphate (R01067, EC 2.2.1.1). Catalysed by transketolase: tkt (SNE_A04190).
Step 8: D-Erythrose 4-phosphate + Glycerone phosphate => Sedoheptulose 1,7-bisphosphate. Sedoheptulose 1,7-bisphosphate <=> Glycerone phosphate + D-Erythrose 4-phosphate (R01829, EC 4.1.2.13). Catalysed by fructose-bisphosphate aldolase, class I: fbaB.
Step 9: From the product of step 7: D-Erythrose 4-phosphate + D-Fructose 6-phosphate => Sedoheptulose 7-phosphate + D-Glyceraldehyde 3-phosphate. Sedoheptulose 7-phosphate + D-Glyceraldehyde 3-phosphate <=> D-Erythrose 4-phosphate + D-Fructose 6-phosphate (R08575, EC 2.2.1.2). Catalysed by transaldolase: tal-A (SNE_A06740), tal-B (SNE_A15010).
Step 10: From the product of step 8: Sedoheptulose 1,7-bisphosphate => Sedoheptulose 7-phosphate. Reaction R01845. No gene is listed for this step.
Step 11: Sedoheptulose 7-phosphate + D-Glyceraldehyde 3-phosphate <=> D-Ribose 5-phosphate + D-Xylulose 5-phosphate (R01641, EC 2.2.1.1). Catalysed by transketolase: tkt.
Step 12: D-Ribose 5-phosphate <=> D-Ribulose 5-phosphate (R01056, EC 5.3.1.6). Catalysed by ribose 5-phosphate isomerase A: rpiA (SNE_A07910).
Step 13: From the product of step 11: D-Xylulose 5-phosphate => D-Ribulose 5-phosphate. D-Ribulose 5-phosphate <=> D-Xylulose 5-phosphate (R01529, EC 5.1.3.1). Catalysed by ribulose-phosphate 3-epimerase: rpe (SNE_A17480).
Step 14: D-Ribulose 5-phosphate => D-Ribulose 1,5-bisphosphate. Reaction R01523. No gene is listed for this step.

## Further reactions
- Oxaloacetate => (S)-Malate. (S)-Malate + NAD+ <=> Oxaloacetate + NADH + H+ (R00342, EC 1.1.1.37). Catalysed by malate dehydrogenase: mdh (SNE_A07010).
